A KEGG organism pathway
Organism: Halapricum desulfuricans (Prokaryotes > Archaea > Methanobacteriota > Halapricum)
The steps and any description are KEGG's general ones. This genome's genes are matched to them by orthology.

[Reactions]
- L-Asparagine => L-Aspartate. L-Asparagine + H2O <=> L-Aspartate + Ammonia (R00485, EC 3.5.1.1). Catalysed by L-asparaginase / beta-aspartyl-peptidase: iaaA (HSR122_1567).
- Glycine <=> L-Serine. 5,10-Methylenetetrahydrofolate + Glycine + H2O <=> Tetrahydrofolate + L-Serine (R00945, EC 2.1.2.1). Catalysed by glycine hydroxymethyltransferase: glyA (HSR122_1301).

The pathway described above: Cyanoamino acid metabolism - Halapricum desulfuricans
KEGG pathway hds00460
Class: Metabolism > Metabolism of other amino acids
